Tetrahydrofolate biosynthesis in Neorhodopirellula pilleata

Class: Cofactor biosynthesis. Proteins placed by automatic annotation (unreviewed entries).

Sub-pathway: 7,8-dihydrofolate from 2-amino-4-hydroxy-6-hydroxymethyl-7,8-dihydropteridine diphosphate and 4-aminobenzoate
Step 1 of 2: dihydropteroate synthase (EC 2.5.1.15). Genes: folP (Pla100_05030, A0A5C6AWY2)
  (7,8-dihydropterin-6-yl)methyl diphosphate + 4-aminobenzoate = 7,8-dihydropteroate + diphosphate [RHEA:19949]

Sub-pathway: 5,6,7,8-tetrahydrofolate from 7,8-dihydrofolate
Step 1 of 1: dihydrofolate reductase (EC 1.5.1.3). Genes: dhfrIII (Pla100_09350, A0A5C6AXU6)
  (6S)-5,6,7,8-tetrahydrofolate + NADP(+) = 7,8-dihydrofolate + NADPH + H(+) [RHEA:15009]

Not placed at a step:
Other members. Genes: folK (Pla100_31080, A0A5C6A7V4)
